Organism: Homo sapiens

Components:
1. WDR91 (WD repeat-containing protein 91, UniProt A4D1P6)
2. ARHGAP32 (Rho GTPase-activating protein 32, UniProt A7KAX9)
3. SLC25A20 (Mitochondrial carnitine/acylcarnitine carrier protein, UniProt O43772)
4. USP1 (Ubiquitin carboxyl-terminal hydrolase 1, UniProt O94782)
5. PDCL (Phosducin-like protein, UniProt Q13371)
6. TARBP1 (tRNA (guanosine(18)-2'-O)-methyltransferase TARBP1, UniProt Q13395)
7. BLTP3A (Bridge-like lipid transfer protein family member 3A, UniProt Q6BDS2)
8. SBF2 (Myotubularin-related protein 13, UniProt Q86WG5)
9. C2CD5 (C2 domain-containing protein 5, UniProt Q86YS7)
10. USP32 (Ubiquitin carboxyl-terminal hydrolase 32, UniProt Q8NFA0)
11. RIN3 (Ras and Rab interactor 3, UniProt Q8TB24)
12. IPO4 (Importin-4, UniProt Q8TEX9)
13. DNAJA4 (DnaJ homolog subfamily A member 4, UniProt Q8WW22)
14. CREB3L1 (Cyclic AMP-responsive element-binding protein 3-like protein 1, UniProt Q96BA8)
15. SLA2 (Src-like-adapter 2, UniProt Q9H6Q3)
16. FNDC3A (Fibronectin type-III domain-containing protein 3A, UniProt Q9Y2H6)
17. MMP24 (Matrix metalloproteinase-24, UniProt Q9Y5R2)

hu.MAP: huMAP3_14135.1
Evidence: machine learning method evidence used in automatic assertion (ECO:0008004)

Complex: Predicted complex ARHGAP32-BLTP3A-C2CD5-CREB3L1 and others
Complex Portal accession: CPX-22666